One subsystem of EMBL GEMs Mycobacterium aurum NCTC 10437, a genome-scale metabolic model of Mycobacterium aurum NCTC 10437: 7 reactions and 5 genes.
The model file names no subsystems; reactions are grouped by the subsystem or pathway that their identifiers have in BiGG, VMH, KEGG or MetaCyc, so a group may be only a fragment of its pathway.

1. Acyl Carrier Protein Synthase, EC 3.6.1.-
   Coenzyme A + H2O => 2 H+ + Pantetheine 4'-phosphate + Adenosine 3',5'-bisphosphate  (cytosol)
   Genes: WP_048633965.1

2. Hydroxymethylpyrimidine kinase (CTP)
   4-Amino-5-hydroxymethyl-2-methylpyrimidine + CTP => 4-Amino-2-methyl-5-phosphomethylpyrimidine + CDP + H+  (cytosol)
   Genes: WP_048633217.1

3. Hydroxymethylpyrimidine kinase (UTP)
   4-Amino-5-hydroxymethyl-2-methylpyrimidine + UTP => 4-Amino-2-methyl-5-phosphomethylpyrimidine + H+ + UDP  (cytosol)
   Genes: WP_048633217.1

4. Hydroxymethylpyrimidine kinase (GTP)
   4-Amino-5-hydroxymethyl-2-methylpyrimidine + GTP => 4-Amino-2-methyl-5-phosphomethylpyrimidine + GDP + H+  (cytosol)
   Genes: WP_048633217.1

5. 2C-methyl-D-erythritol 2,4 cyclodiphosphate dehydratase
   2-C-methyl-D-erythritol 2,4-cyclodiphosphate + H+ + Ferredoxin (reduced form 4:2) => 1-hydroxy-2-methyl-2-(E)-butenyl 4-diphosphate + H2O + Ferredoxin (oxidized form 4:2)  (cytosol)
   Genes: WP_048630905.1

6. 5,10-methylenetetrahydrofolate reductase (FADH2), EC 1.7.99.5
   Flavin adenine dinucleotide reduced + H+ + 5,10-Methylenetetrahydrofolate => 5-Methyltetrahydrofolate + Flavin adenine dinucleotide oxidized  (cytosol)
   Genes: WP_048634332.1

7. Phosphopantothenate-cysteine ligase, EC 6.3.2.5
   D-4'-Phosphopantothenate + CTP + L-Cysteine => N-((R)-4-Phosphopantothenoyl)-L-cysteine + CDP + H+ + Phosphate  (cytosol)
   Genes: WP_048631332.1

Genes: WP_048633965.1, WP_048633217.1, WP_048630905.1, WP_048634332.1, WP_048631332.1

Subsystem: Vitamins and Cofactor Biosynthesis